A KEGG organism pathway
Organism: Marinobacterium rhizophilum (Prokaryotes > Bacteria > other Gammaproteobacteria > Marinobacterium)
Genes are placed on KEGG's reference pathway by orthology. The organism may not use every step.
Only part of this genome's gene assignments is listed here.

## Reaction sequence 1 (genes listed for only part of it)
(1) Chorismate => Anthranilate. Reaction R00985 or R00986.
(2) Anthranilate <=> N-(5-Phospho-D-ribosyl)anthranilate. N-(5-Phospho-D-ribosyl)anthranilate + Diphosphate <=> Anthranilate + 5-Phospho-alpha-D-ribose 1-diphosphate (R01073, EC 2.4.2.18). Catalysed by anthranilate phosphoribosyltransferase: trpD (KDW95_11430).
(3) N-(5-Phospho-D-ribosyl)anthranilate <=> 1-(2-Carboxyphenylamino)-1-deoxy-D-ribulose 5-phosphate. Reaction R03509.
(4) 1-(2-Carboxyphenylamino)-1-deoxy-D-ribulose 5-phosphate <=> Indoleglycerol phosphate. 1-(2-Carboxyphenylamino)-1-deoxy-D-ribulose 5-phosphate <=> Indoleglycerol phosphate + CO2 + H2O (R03508, EC 4.1.1.48). Catalysed by indole-3-glycerol phosphate synthase: trpC (KDW95_11425).
(5) Indoleglycerol phosphate <=> L-Tryptophan. L-Serine + Indoleglycerol phosphate <=> L-Tryptophan + D-Glyceraldehyde 3-phosphate + H2O (R02722, EC 4.2.1.20). Catalysed by tryptophan synthase alpha chain: trpA (KDW95_00200), trpA (KDW95_06295); tryptophan synthase beta chain: trpB (KDW95_00205), trpB (KDW95_06300).

## Further reactions
* 3-Dehydroquinate <=> 3-Dehydroshikimate. 3-Dehydroquinate <=> 3-Dehydroshikimate + H2O (R03084, EC 4.2.1.10). Catalysed by 3-dehydroquinate dehydratase II: aroQ (KDW95_12510), aroQ (KDW95_21770).
* 3-Dehydroshikimate <=> Shikimate. Shikimate + NADP+ <=> 3-Dehydroshikimate + NADPH + H+ (R02413, EC 1.1.1.25). Catalysed by shikimate dehydrogenase: aroE (KDW95_15890).
* Shikimate 3-phosphate <=> 5-O-(1-Carboxyvinyl)-3-phosphoshikimate. Phosphoenolpyruvate + Shikimate 3-phosphate <=> Orthophosphate + 5-O-(1-Carboxyvinyl)-3-phosphoshikimate (R03460, EC 2.5.1.19). Catalysed by 3-phosphoshikimate 1-carboxyvinyltransferase: aroA (KDW95_08165).
* 5-O-(1-Carboxyvinyl)-3-phosphoshikimate => Chorismate. 5-O-(1-Carboxyvinyl)-3-phosphoshikimate <=> Chorismate + Orthophosphate (R01714, EC 4.2.3.5). Catalysed by chorismate synthase: aroC (KDW95_06380).
* Chorismate <=> Prephenate (R01715, EC 5.4.99.5). Catalysed by chorismate mutase / prephenate dehydratase: pheA (KDW95_11115).
* Prephenate => Phenylpyruvate. Prephenate <=> Phenylpyruvate + H2O + CO2 (R01373, EC 4.2.1.51). Catalysed by chorismate mutase / prephenate dehydratase: pheA.
* Phenylpyruvate <=> L-Phenylalanine. L-Phenylalanine + 2-Oxoglutarate <=> Phenylpyruvate + L-Glutamate (R00694, EC 2.6.1.1). Catalysed by aspartate aminotransferase: KDW95_02255.
* 3-(4-Hydroxyphenyl)pyruvate <=> L-Tyrosine. L-Tyrosine + 2-Oxoglutarate <=> 3-(4-Hydroxyphenyl)pyruvate + L-Glutamate (R00734, EC 2.6.1.1). Catalysed by aspartate aminotransferase: KDW95_02255.
* L-Arogenate => L-Phenylalanine. L-Arogenate <=> L-Phenylalanine + H2O + CO2 (R00691, EC 4.2.1.51). Catalysed by chorismate mutase / prephenate dehydratase: pheA.
* Indoleglycerol phosphate <=> Indole. Indoleglycerol phosphate <=> Indole + D-Glyceraldehyde 3-phosphate (R02340, EC 4.2.1.20). Catalysed by tryptophan synthase alpha chain: trpA; tryptophan synthase beta chain: trpB.
* Indole => L-Tryptophan. L-Serine + Indole <=> L-Tryptophan + H2O (R00674, EC 4.2.1.20). Catalysed by tryptophan synthase alpha chain: trpA; tryptophan synthase beta chain: trpB.
* L-Phenylalanine => L-Tyrosine. Tetrahydrobiopterin + L-Phenylalanine + Oxygen <=> Dihydrobiopterin + L-Tyrosine + H2O (R01795, EC 1.14.16.1). Catalysed by phenylalanine-4-hydroxylase: phhA (KDW95_18725).

This pathway is Phenylalanine, tyrosine and tryptophan biosynthesis - Marinobacterium rhizophilum.
KEGG pathway mrz00400
Class: Metabolism > Amino acid metabolism

## Modules complete in this genome
* Tryptophan biosynthesis, chorismate => tryptophan (M00023)
